A KEGG organism pathway
Organism: Nocardioides daphniae (Prokaryotes > Bacteria > Actinomycetota > Nocardioides)
Derived from the reference map by orthology, which does not show that the pathway is active here.

## Reactions
Daidzin => Daidzein. Daidzin + H2O <=> Daidzein + beta-D-Glucose (R13051, EC 3.2.1.21). Catalysed by beta-glucosidase: E2C04_03800.
Genistin => Genistein. Genistin + H2O <=> Genistein + beta-D-Glucose (R13052, EC 3.2.1.21). Catalysed by beta-glucosidase: E2C04_03800.
Isoquercitrin => Quercetin. Isoquercitrin + H2O <=> Quercetin + beta-D-Glucose (R13065, EC 3.2.1.21). Catalysed by beta-glucosidase: E2C04_03800.
Naringenin 7-O-beta-D-glucoside => Naringenin. Naringenin 7-O-beta-D-glucoside + H2O <=> Naringenin + beta-D-Glucose (R13081, EC 3.2.1.21). Catalysed by beta-glucosidase: E2C04_03800.

The pathway described above: Degradation of flavonoids - Nocardioides daphniae
KEGG pathway ndp00946
Class: Metabolism > Biosynthesis of other secondary metabolites
